One subsystem of EMBL GEMs Janibacter melonis CD11 4, a genome-scale metabolic model of Janibacter melonis CD11 4: 3 reactions and 5 genes.
The model file names no subsystems; reactions are grouped by the subsystem or pathway that their identifiers have in BiGG, VMH, KEGG or MetaCyc, so a group may be only a fragment of its pathway.

reaction | equation | compartment | EC | gene rule | PMID
Fatty acid  CoA ligase  hexadecanoate | ATP + Coenzyme A + Hexadecanoate (n-C16:0) => AMP + Palmitoyl-CoA (n-C16:0CoA) + Diphosphate | cytosol | 6.2.1.3 | WP_068272981.1 or WP_068274460.1 or WP_068275274.1 or WP_083968643.1 or WP_083968757.1 | -
Fatty acid  CoA ligase  hexadecenoate | ATP + Coenzyme A + Hexadecenoate (n-C16:1) => AMP + Hexadecenoyl-CoA (n-C16:1CoA) + Diphosphate | cytosol | - | WP_068274460.1 or WP_083968643.1 | -
Fatty acid  CoA ligase  octadecenoate | ATP + Coenzyme A + Octadecenoate (n-C18:1) => AMP + Octadecenoyl-CoA (n-C18:1CoA) + Diphosphate | cytosol | - | WP_068274460.1 or WP_083968643.1 | -

Genes: WP_068272981.1, WP_068274460.1, WP_068275274.1, WP_083968643.1, WP_083968757.1

Subsystem: Fatty acid activation